Glycogen biosynthesis in Anaerotruncus massiliensis (ex Liu et al. 2021)

Class: Glycan biosynthesis. Proteins placed by automatic annotation (unreviewed entries).

Member: glucose-1-phosphate adenylyltransferase (EC 2.7.7.27). Genes: glgC (D4A47_13030, A0A498CJR5)
  alpha-D-glucose 1-phosphate + ATP + H(+) = ADP-alpha-D-glucose + diphosphate [RHEA:12120]
Member: starch synthase (EC 2.4.1.21). Genes: glgA (D4A47_13040, A0A498CJ58), glgA (D4A47_05245, A0A498D2E3)
  [(1->4)-alpha-D-glucosyl](n) + ADP-alpha-D-glucose = [(1->4)-alpha-D-glucosyl](n+1) + ADP + H(+) [RHEA:18189]
Other members. Genes: glgB (D4A47_13025, A0A498CJQ5)
